Organism: Sphingorhabdus lacus. Proteins placed by automatic annotation (unreviewed entries).

Sub-pathway: 1-deoxy-D-xylulose 5-phosphate from D-glyceraldehyde 3-phosphate and pyruvate
Step 1 of 1: 1-deoxy-D-xylulose-5-phosphate synthase (EC 2.2.1.7). Genes: dxs (EUU25_11710, A0A6I6L4X8)
  D-glyceraldehyde 3-phosphate + pyruvate + H(+) = 1-deoxy-D-xylulose 5-phosphate + CO2 [RHEA:12605]

Pathway: 1-deoxy-D-xylulose 5-phosphate biosynthesis (metabolic intermediate biosynthesis) in Sphingorhabdus lacus.
